One subsystem of EMBL GEMs Asaia bogorensis NBRC 16594, a genome-scale metabolic model of Asaia bogorensis NBRC 16594: 3 reactions and 4 genes.
The model file names no subsystems; reactions are grouped by the subsystem or pathway that their identifiers have in BiGG, VMH, KEGG or MetaCyc, so a group may be only a fragment of its pathway.

- ATP + 2 H+ + 2-Dehydro-D-gluconate -> ADP + 6-Phospho-2-dehydro-D-gluconate in the cytosol. Dehydrogluconokinase (EC 2.7.1.13), encoded by Asbog_RS13210.
- Nicotinamide adenine dinucleotide phosphate - reduced + 6-Phospho-2-dehydro-D-gluconate <-> 6-Phospho-D-gluconate + 2 H+ + Nicotinamide adenine dinucleotide phosphate in the cytosol. Phosphogluconate 2 dehydrogenase (EC 1.1.1.43), encoded by Asbog_RS00115.
- Flavin adenine dinucleotide oxidized [cytosol] + D-Gluconate [periplasm] <-> Flavin adenine dinucleotide reduced [cytosol] + 2-Dehydro-D-gluconate [periplasm]. GADktpp (EC 1.1.99.3), encoded by Asbog_RS12490 and Asbog_RS12495.

Genes: Asbog_RS13210, Asbog_RS12490, Asbog_RS12495, Asbog_RS00115

Subsystem: Glycolysis